Path2Models BMID000000142229: Glycerolipid metabolism
Organism: Marinobacter sp. BSs20148
6 reactions and 9 genes.
The model assigns no subsystems; reactions are grouped by the KEGG pathway of their KEGG reaction, so a group may be only a fragment of its pathway. Arrows are two-way because the pipeline did not curate directions.

1. ATP:(R)-glycerate 3-phosphotransferase, EC 2.7.1.31
   H(+) + 3-phospho-D-glycerate + ADP <=> D-glycerate + ATP  (intracellular)
   Genes: MRBBS_2915

2. D-Glyceraldehyde:NAD+ oxidoreductase, EC 1.2.1.3
   H2O + D-glyceraldehyde + NAD(+) <=> 2 H(+) + NADH(2-) + D-glycerate  (intracellular)
   Genes: MRBBS_1100

3. acyl-CoA:1-acyl-sn-glycerol-3-phosphate 2-O-acyltransferase, EC 2.3.1.51
   a 1,2-diacylglycerol-3-phosphate + CoA <=> 1-acyl-sn-glycerol 3-phosphate + acyl-CoA  (intracellular)
   Genes: MRBBS_3092 or MRBBS_3648

4. acyl-CoA:sn-glycerol-3-phosphate 1-O-acyltransferase, EC 2.3.1.15
   CoA + 1-acyl-sn-glycerol 3-phosphate <=> acyl-CoA + sn-glycerol 3-phosphate(2-)  (intracellular)
   Genes: MRBBS_0565 or MRBBS_2464 or MRBBS_2637

5. ATP:glycerol 3-phosphotransferase, EC 2.7.1.30
   H(+) + sn-glycerol 3-phosphate(2-) + ADP <=> ATP + alditol  (intracellular)
   Genes: MRBBS_0351 or MRBBS_2417

6. sn-glycerol-3-phosphate phosphohydrolase, EC 3.1.3.21
   H2O + sn-glycerol 3-phosphate(2-) <=> alditol + phosphate  (intracellular)
   Genes: MRBBS_0351 or MRBBS_2417